Cofactor and Prosthetic Group Biosynthesis in Lactobacillus composti DSM 18527 JCM 14202
Subsystem of EMBL GEMs Lactobacillus composti DSM 18527 JCM 14202, a genome-scale metabolic model of Lactobacillus composti DSM 18527 JCM 14202. It holds 90 reactions and 60 genes.
The model file names no subsystems; reactions are grouped by the subsystem or pathway that their identifiers have in BiGG, VMH, KEGG or MetaCyc, so a group may be only a fragment of its pathway.

reaction | equation | compartment | EC | gene rule | PMID
ADCL: 4-aminobenzoate synthase | 4-amino-4-deoxychorismate -> 4-Aminobenzoate + H+ + Pyruvate | cytosol | 4.1.3.38 | WP_035452398.1 | -
DHPS2: Dihydropteroate synthase | 4-Aminobenzoate + 6-hydroxymethyl-dihydropterin pyrophosphate -> Dihydropteroate + Diphosphate | cytosol | 2.5.1.15 | WP_052004965.1 | -
DHFS: Dihydrofolate synthase | ATP + Dihydropteroate + L-Glutamate -> ADP + 7,8-Dihydrofolate + H+ + Phosphate | cytosol | 6.3.2.17 | WP_035453778.1 | -
DHFR: Dihydrofolate reductase | 7,8-Dihydrofolate + H+ + NADPH <-> NADP+ + 5,6,7,8-Tetrahydrofolate | cytosol | 1.5.1.3 | WP_035451709.1 | -
DXPS: 1-deoxy-D-xylulose 5-phosphate synthase | Glyceraldehyde 3-phosphate + H+ + Pyruvate -> CO2 + 1-deoxy-D-xylulose 5-phosphate | cytosol | 2.2.1.7 | - | -
PDX5PS: Pyridoxine 5'-phosphate synthase | 1-deoxy-D-xylulose 5-phosphate + NAD+ + O-Phospho-4-hydroxy-L-threonine -> CO2 + H+ + 2 H2O + NADH + Pyridoxine 5'-phosphate + Phosphate | cytosol | - | - | -
PDX5POi: Pyridoxine 5'-phosphate oxidase | O2 + Pyridoxine 5'-phosphate -> Hydrogen peroxide + Pyridoxal 5'-phosphate | cytosol | 1.4.3.5 | WP_035455641.1 | -
ALATA_D2: D-alanine transaminase | D-Alanine + Pyridoxal 5'-phosphate -> Pyridoxamine 5'-phosphate + Pyruvate | cytosol | - | WP_035453677.1 | -
HYPOE: Hypothetical enyme | H2O + Pyridoxamine 5'-phosphate -> Phosphate + Pyridoxamine | cytosol | 3.1.3.74 | WP_035456266.1 | -
PYDAMK: Pyridoxamine kinase | ATP + Pyridoxamine -> ADP + H+ + Pyridoxamine 5'-phosphate | cytosol | 2.7.1.35 | - | -
PYAM5PO: Pyridoxamine 5'-phosphate oxidase | H2O + O2 + Pyridoxamine 5'-phosphate -> Hydrogen peroxide + Ammonium + Pyridoxal 5'-phosphate | cytosol | 1.4.3.5 | WP_035455641.1 | -
ALATA_L2: Alanine transaminase | L-Alanine + Pyridoxal 5'-phosphate -> Pyridoxamine 5'-phosphate + Pyruvate | cytosol | - | WP_035453677.1 | -
THZPSN: Thiazole phosphate synthesis | ATP + L-Cysteine + 1-deoxy-D-xylulose 5-phosphate + L-Tyrosine -> 4-Methyl-5-(2-phosphoethyl)-thiazole + L-Alanine + AMP + CO2 + H+ + H2O + Diphosphate + 4-Hydroxy-benzyl alcohol | cytosol | - | WP_035451202.1 or WP_035455067.1 or WP_035455070.1 | -
TMPPP: Thiamine-phosphate diphosphorylase | 2-Methyl-4-amino-5-hydroxymethylpyrimidine diphosphate + 4-Methyl-5-(2-phosphoethyl)-thiazole + H+ -> Diphosphate + Thiamin monophosphate | cytosol | 2.5.1.3 | WP_035450569.1 or WP_035450998.1 or WP_035455060.1 | -
TMPK: Thiamine-phosphate kinase | ATP + Thiamin monophosphate -> ADP + Thiamine diphosphate | cytosol | 2.7.4.16 | - | -
THMDP: Acidphosphatase | 2 H2O + Thiamine diphosphate -> H+ + 2 Phosphate + Thiamin | cytosol | 3.1.3.2 | - | -
THZPSN3: Thiazole phosphate synthesis | ATP + Dehydroglycine + 1-deoxy-D-xylulose 5-phosphate + H+ + IscS with bound sulfur + NADPH -> 4-Methyl-5-(2-phosphoethyl)-thiazole + AMP + CO2 + 2 H2O + IscS sulfur acceptor protein + NADP+ + Diphosphate | cytosol | - | - | -
ICYSDS: ISC Cysteine desulfuration | L-Cysteine + IscS sulfur acceptor protein -> L-Alanine + IscS with bound sulfur | cytosol | - | WP_035451583.1 or WP_035453766.1 | -
AMMQLT8: S-adenosylmethione:2-demthylmenaquinole methyltransferase (menaquinone 8) | 2-Demethylmenaquinol 8 + S-Adenosyl-L-methionine -> S-Adenosyl-L-homocysteine + H+ + Menaquinol 8 | cytosol | 2.1.1.163 | WP_035451033.1 | -
AMPMS: 4-amino-2-methyl-5-phosphomethylpyrimidine synthetase | 5-amino-1-(5-phospho-D-ribosyl)imidazole + H2O -> 4-Amino-2-methyl-5-phosphomethylpyrimidine + 2 Formate + 4 H+ | cytosol | - | - | -
PMPK: Phosphomethylpyrimidine kinase | 4-Amino-2-methyl-5-phosphomethylpyrimidine + ATP -> 2-Methyl-4-amino-5-hydroxymethylpyrimidine diphosphate + ADP | cytosol | 2.7.4.7 | WP_035450569.1 or WP_035453355.1 or WP_052004492.1 | -
ASPO3: L-aspartate oxidase | L-Aspartate + Ubiquinone-8 -> H+ + Iminoaspartate + Ubiquinol-8 | cytosol | - | - | -
QULNS: Quinolinate synthase | Dihydroxyacetone phosphate + Iminoaspartate -> 2 H2O + Phosphate + Quinolinate | cytosol | 2.5.1.72 | WP_035450673.1 | -
NNDPR: Nicotinate-nucleotide diphosphorylase (carboxylating) | 2 H+ + 5-Phospho-alpha-D-ribose 1-diphosphate + Quinolinate -> CO2 + Nicotinate D-ribonucleotide + Diphosphate | cytosol | 2.4.2.19 | WP_035450675.1 | -
BTS2: Biotin synthase (ala-L producing) | L-Cysteine + Dethiobiotin -> L-Alanine + Biotin + 2 H+ | cytosol | - | - | -
BTS3r: Biotin synthase | Dethiobiotin + 2 Sulfur <-> Biotin + Hydrogen sulfide | cytosol | 2.8.1.6 | WP_035455365.1 | -
DB4PS: 3,4-Dihydroxy-2-butanone-4-phosphate synthase | D-Ribulose 5-phosphate -> 3,4-dihydroxy-2-butanone 4-phosphate + Formate + H+ | cytosol | 4.1.99.12 | WP_035455770.1 | -
RBFSa: Riboflavin synthase | 4-(1-D-Ribitylamino)-5-aminouracil + 3,4-dihydroxy-2-butanone 4-phosphate -> 6,7-Dimethyl-8-(1-D-ribityl)lumazine + 2 H2O + Phosphate | cytosol | 2.5.1.78 | WP_035455767.1 or (WP_035455767.1 and WP_035455772.1) | -
RBFSb: Riboflavin synthase | 2 6,7-Dimethyl-8-(1-D-ribityl)lumazine -> 4-(1-D-Ribitylamino)-5-aminouracil + Riboflavin | cytosol | 2.5.1.9 | WP_035455767.1 or WP_035455772.1 or (WP_035455767.1 and WP_035455772.1) | -
RBFK: Riboflavin kinase | ATP + Riboflavin -> ADP + FMN + H+ | cytosol | 2.7.1.26 | WP_052004961.1 | -
FMNAT: FMN adenylyltransferase | ATP + FMN + H+ -> FAD + Diphosphate | cytosol | 2.7.7.2 | WP_052004961.1 | -
FMNRx: FMN reductase | FMN + H+ + NADH -> Reduced FMN + NAD+ | cytosol | 1.5.1.42 | WP_035455987.1 | -
E4PD: Erythrose 4-phosphate dehydrogenase | D-Erythrose 4-phosphate + H2O + NAD+ <-> 4-Phospho-D-erythronate + 2 H+ + NADH | cytosol | 1.2.1.72 | - | -
PERD: Erythronate 4-phosphate (4per) dehydrogenase | 4-Phospho-D-erythronate + NAD+ <-> H+ + NADH + 2-Oxo-3-hydroxy-4-phosphobutanoate | cytosol | 1.1.1.290 | - | -
OHPBAT: O-Phospho-4-hydroxy-L-threonine:2-oxoglutarate aminotransferase | L-Glutamate + 2-Oxo-3-hydroxy-4-phosphobutanoate <-> 2-Oxoglutarate + O-Phospho-4-hydroxy-L-threonine | cytosol | 2.6.1.52 | WP_035455652.1 | -
4HTHRS: 4-Hydroxy-L-threonine synthase | H2O + O-Phospho-4-hydroxy-L-threonine -> 4-Hydroxy-L-threonine + Phosphate | cytosol | 4.2.3.1 | WP_035454177.1 | -
4HTHRK: 4-Hydroxy-L-threonine kinase | 4-Hydroxy-L-threonine + ATP -> ADP + H+ + O-Phospho-4-hydroxy-L-threonine | cytosol | 2.7.1 | - | -
GTHOr: Glutathione oxidoreductase | Oxidized glutathione + H+ + NADPH <-> 2 Reduced glutathione + NADP+ | cytosol | 1.8.1.7 | WP_035456055.1 | -
GTPCI: GTP cyclohydrolase I | GTP + H2O -> 2-Amino-4-hydroxy-6-(erythro-1,2,3-trihydroxypropyl)dihydropteridine triphosphate + Formate + H+ | cytosol | 3.5.4.16 | WP_035455355.1 | -
DNTPPA: Dihydroneopterin triphosphate pyrophosphatase | 2-Amino-4-hydroxy-6-(erythro-1,2,3-trihydroxypropyl)dihydropteridine triphosphate + H2O -> Dihydroneopterin monophosphate + H+ + Diphosphate | cytosol | 3.6.1.67 | WP_035451994.1 or WP_035452682.1 or WP_035455441.1 or WP_052004520.1 | -
DNMPPA: Dihydroneopterin monophosphate dephosphorylase | Dihydroneopterin monophosphate + H2O -> Dihydroneopterin + Phosphate | cytosol | 3.6.1.- | WP_016373382.1 or WP_035455441.1 or WP_052004520.1 | -
DHNPA2r: Dihydroneopterin aldolase reversible | Dihydroneopterin <-> 6-hydroxymethyl dihydropterin + Glycolaldehyde | cytosol | 4.1.2.25 | - | -
HPPK2: 6-hydroxymethyl-dihydropterin pyrophosphokinase | 6-hydroxymethyl dihydropterin + ATP -> 6-hydroxymethyl-dihydropterin pyrophosphate + AMP + H+ | cytosol | 2.7.6.3 | WP_035455315.1 | -
GTPCII2: GTP cyclohydrolase II (25drapp) | GTP + 3 H2O -> 2,5-Diamino-6-(ribosylamino)-4-(3H)-pyrimidinone 5'-phosphate + Formate + 2 H+ + Diphosphate | cytosol | 3.5.4.25 | WP_035455770.1 | -
DHPPDA2: Diaminohydroxyphosphoribosylaminopryrimidine deaminase (25drapp) | 2,5-Diamino-6-(ribosylamino)-4-(3H)-pyrimidinone 5'-phosphate + H+ + H2O -> 5-Amino-6-(5'-phosphoribosylamino)uracil + Ammonium | cytosol | 3.5.4.26 | - | -
APRAUR: 5-amino-6-(5-phosphoribosylamino)uracil reductase | 5-Amino-6-(5'-phosphoribosylamino)uracil + H+ + NADPH -> 5-Amino-6-(5'-phosphoribitylamino)uracil + NADP+ | cytosol | 1.1.1.193 | WP_035455783.1 | -
PMDPHT: Pyrimidine phosphatase | 5-Amino-6-(5'-phosphoribitylamino)uracil + H2O -> 4-(1-D-Ribitylamino)-5-aminouracil + Phosphate | cytosol | 3.1.3.- | - | -
GTPDPK: GTP diphosphokinase | ATP + GTP -> AMP + Guanosine 3'-diphosphate 5'-triphosphate + H+ | cytosol | 2.7.6.5 | WP_035452139.1 | -
GDPTPDP: Guanosine 3'-diphosphate 5'-triphosphate 3'-diphosphatase | Guanosine 3'-diphosphate 5'-triphosphate + H2O -> GTP + Diphosphate | cytosol | 3.1.7.2 | - | -
HETZK: Hydroxyethylthiazole kinase | 4-Methyl-5-(2-hydroxyethyl)-thiazole + ATP -> 4-Methyl-5-(2-phosphoethyl)-thiazole + ADP + H+ | cytosol | 2.7.1.50 | WP_035450570.1 or WP_035451000.1 | -
HMPK1: Hydroxymethylpyrimidine kinase (ATP) | 4-Amino-5-hydroxymethyl-2-methylpyrimidine + ATP -> 4-Amino-2-methyl-5-phosphomethylpyrimidine + ADP + H+ | cytosol | 2.7.1.49 | WP_035450569.1 or WP_035453355.1 or WP_052004492.1 | -
ICHORS: Isochorismate synthase | Chorismate <-> Isochorismate | cytosol | 5.4.4.2 | WP_081763173.1 | -
IPDDI: Isopentenyl-diphosphate D-isomerase | Isopentenyl diphosphate <-> Dimethylallyl diphosphate | cytosol | 5.3.3.2 | WP_035455899.1 | -
DMATT: Dimethylallyltranstransferase | Dimethylallyl diphosphate + Isopentenyl diphosphate -> Geranyl diphosphate + Diphosphate | cytosol | 2.5.1.1 | WP_052004604.1 or WP_081763061.1 | -
GRTT: Geranyltranstransferase | Geranyl diphosphate + Isopentenyl diphosphate -> Farnesyl diphosphate + Diphosphate | cytosol | 2.5.1.10 | WP_081763061.1 | -
OCTDPS: Octaprenyl pyrophosphate synthase | Farnesyl diphosphate + 5 Isopentenyl diphosphate -> All-trans-Octaprenyl diphosphate + 5 Diphosphate | cytosol | 2.5.1.90 | - | -
DHNAOT: 1,4-dihydroxy-2-naphthoate octaprenyltransferase | 1,4-Dihydroxy-2-naphthoate + All-trans-Octaprenyl diphosphate -> 2-Demethylmenaquinone 8 + CO2 + H+ + Diphosphate | cytosol | - | WP_035452247.1 | -
UDCPDPS: Undecaprenyl diphosphate synthase | Farnesyl diphosphate + 8 Isopentenyl diphosphate -> 8 Diphosphate + Undecaprenyl diphosphate | cytosol | 2.5.1, 2.5.1.31, 2.5.1. | - | -
MOHMT: 3-methyl-2-oxobutanoate hydroxymethyltransferase | 3-Methyl-2-oxobutanoate + H2O + 5,10-Methylenetetrahydrofolate -> 2-Dehydropantoate + 5,6,7,8-Tetrahydrofolate | cytosol | 2.1.2.11 | - | -
DPR: 2-dehydropantoate 2-reductase | 2-Dehydropantoate + H+ + NADPH -> NADP+ + (R)-Pantoate | cytosol | 1.1.1.169 | WP_035453564.1 or WP_035454632.1 | -
PANTS: Pantothenate synthase | Beta-Alanine + ATP + (R)-Pantoate -> AMP + H+ + (R)-Pantothenate + Diphosphate | cytosol | 6.3.2.1 | - | -
PNTK: Pantothenate kinase | ATP + (R)-Pantothenate -> D-4'-Phosphopantothenate + ADP + H+ | cytosol | 2.7.1.33 | - | -
NADK: NAD kinase | ATP + NAD+ -> ADP + H+ + NADP+ | cytosol | 2.7.1.23 | WP_035452138.1 | -
NADN: NAD nucleosidase | H2O + NAD+ -> ADPribose + H+ + Nicotinamide | cytosol | 3.5.1.- | - | -
NNAM: Nicotinamidase | H2O + Nicotinamide -> Nicotinate + Ammonium | cytosol | 3.5.1.19 | WP_035452942.1 or WP_035455078.1 | -
NADPPPS: NADP phosphatase | H2O + NADP+ -> NAD+ + Phosphate | cytosol | 3.1.3.- | - | -
NADS1: NAD synthase (nh3) | ATP + Deamino-NAD+ + Ammonium -> AMP + H+ + NAD+ + Diphosphate | cytosol | 6.3.1.5 | WP_035454653.1 | -
PPCDC: Phosphopantothenoylcysteine decarboxylase | N-((R)-4-Phosphopantothenoyl)-L-cysteine + H+ -> CO2 + Pantetheine 4'-phosphate | cytosol | 4.1.1.36 | - | -
PTPATi: Pantetheine-phosphate adenylyltransferase | ATP + H+ + Pantetheine 4'-phosphate -> Dephospho-CoA + Diphosphate | cytosol | 2.7.7.3 | WP_035451621.1 | -
DPCOAK: Dephospho-CoA kinase | ATP + Dephospho-CoA -> ADP + CoA + H+ | cytosol | 2.7.1.24 | WP_035452346.1 | -
RNMK: Ribosylnicotinamide kinase | ATP + N Ribosylnicotinamide C11H15N2O5 -> ADP + H+ + NMN | cytosol | 2.7.1.22 | - | -
NMNN: NMN nucleosidase | H2O + NMN -> H+ + Nicotinamide + Alpha-D-Ribose 5-phosphate | cytosol | 3.2.2.14 | - | -
SUCBZS: O-succinylbenzoate-CoA synthase | 2-Succinyl-6-hydroxy-2,4-cyclohexadiene-1-carboxylate -> H2O + O-Succinylbenzoate | cytosol | 4.2.1.113 | WP_035455292.1 | -
SUCBZL: O-succinylbenzoate-CoA ligase | ATP + CoA + O-Succinylbenzoate -> AMP + Diphosphate + O-Succinylbenzoyl-CoA | cytosol | 6.2.1.26 | - | -
NPHS: Naphthoate synthase | O-Succinylbenzoyl-CoA -> CoA + 1,4-Dihydroxy-2-naphthoate | cytosol | 4.1.3.36 | - | -
TYRL: Tyrosine lyase | S-Adenosyl-L-methionine + NADPH + L-Tyrosine -> P-Cresol + 5'-Deoxyadenosine + Dehydroglycine + H+ + L-Methionine + NADP+ | cytosol | 4.1.99.19 | WP_035455070.1 | -
5DOAN: 5'-deoxyadenosine nuclosidase | 5'-Deoxyadenosine + H2O -> 5'-deoxyribose + Adenine | cytosol | - | WP_035451580.1 | -
CPPPGO: Coproporphyrinogen oxidase (O2 required) | Coproporphyrinogen III + 2 H+ + O2 -> 2 CO2 + 2 H2O + Protoporphyrinogen IX | cytosol | 1.3.3.3 | WP_035455299.1 | -
PPPGO: Protoporphyrinogen oxidase (aerobic) | 1.5 O2 + Protoporphyrinogen IX -> 3 H2O + Protoporphyrin | cytosol | 1.3.3.4 | WP_052004767.1 | -
FCLT: Ferrochelatase | Fe2+ + Protoporphyrin -> 2 H+ + Protoheme | cytosol | 4.99.1.1 | - | -
G1SAT: Glutamate-1-semialdehyde aminotransferase | L-Glutamate 1-semialdehyde <-> 5-Amino-4-oxopentanoate | cytosol | 5.4.3.8 | - | -
PPBNGS: Porphobilinogen synthase | 2 5-Amino-4-oxopentanoate -> H+ + 2 H2O + Porphobilinogen | cytosol | 4.2.1.24 | - | -
HMBS: Hydroxymethylbilane synthase | H2O + 4 Porphobilinogen -> Hydroxymethylbilane + 4 Ammonium | cytosol | 4.3.1.8 | WP_052004593.1 | -
UPP3S: Uroporphyrinogen-III synthase | Hydroxymethylbilane -> H2O + Uroporphyrinogen III | cytosol | 4.2.1.75 | WP_052004591.1 | -
UPP3MT: Uroporphyrinogen methyltransferase | 2 S-Adenosyl-L-methionine + Uroporphyrinogen III -> 2 S-Adenosyl-L-homocysteine + Dihydrosirohydrochlorin + H+ | cytosol | 2.1.1.107 | WP_052004591.1 | -
SHCHD2: Sirohydrochlorin dehydrogenase (NAD) | Dihydrosirohydrochlorin + NAD+ -> H+ + NADH + Sirohydrochlorin | cytosol | 1.3.1.76 | WP_035452390.1 or WP_052004591.1 | -
SHCHF: Sirohydrochlorin ferrochelatase | Fe2+ + Sirohydrochlorin -> 3 H+ + Siroheme | cytosol | 4.99.1.4 | WP_035452390.1 or WP_052004591.1 | -
UPPDC1: Uroporphyrinogen decarboxylase (uroporphyrinogen III) | 4 H+ + Uroporphyrinogen III -> 4 CO2 + Coproporphyrinogen III | cytosol | 4.1.1.37 | - | -
GLUTRR: Glutamyl-tRNA reductase | L-Glutamyl-tRNA(Glu) + H+ + NADPH -> L-Glutamate 1-semialdehyde + NADP+ + TRNA (Glu) | cytosol | 1.2.1.70 | - | -
GLUTRS: Glutamyl-tRNA synthetase | ATP + L-Glutamate + TRNA (Glu) -> AMP + L-Glutamyl-tRNA(Glu) + Diphosphate | cytosol | 6.1.1.24 | - | -

Genes: WP_035454177.1, WP_035451580.1, WP_035452398.1, WP_035453677.1, WP_035451033.1, WP_035455783.1, WP_035455365.1, WP_035455299.1, WP_035455770.1, WP_035451709.1, WP_035453778.1, WP_035452247.1, WP_052004965.1, WP_052004604.1, WP_081763061.1, WP_016373382.1, WP_035455441.1, WP_052004520.1, WP_035451994.1, WP_035452682.1, WP_035452346.1, WP_035453564.1, WP_035454632.1, WP_052004961.1, WP_035455987.1, WP_035456055.1, WP_035455355.1, WP_035452139.1, WP_035450570.1, WP_035451000.1, WP_052004593.1, WP_035450569.1, WP_035453355.1, WP_052004492.1, WP_035455315.1, WP_035456266.1, WP_081763173.1, WP_035451583.1, WP_035453766.1, WP_035455899.1, WP_035452138.1, WP_035454653.1, WP_035452942.1, WP_035455078.1, WP_035450675.1, WP_035455652.1, WP_035455641.1, WP_052004767.1, WP_035451621.1, WP_035450673.1, WP_035455767.1, WP_035455772.1, WP_035452390.1, WP_052004591.1, WP_035455292.1, WP_035451202.1, WP_035455067.1, WP_035455070.1, WP_035450998.1, WP_035455060.1